A KEGG organism pathway
Organism: Pseudomonas nunensis (Prokaryotes > Bacteria > other Gammaproteobacteria > Pseudomonas)
Projected from a reference pathway through KEGG orthologs, so not all of it need apply to this organism.
Only part of this genome's gene assignments is listed here.

Reaction sequence 1 (genes listed for only part of it):
Step 1: L-Aspartate => Iminoaspartate. L-Aspartate + Oxygen <=> Iminoaspartate + Hydrogen peroxide (R00481, EC 1.4.3.16). Catalysed by L-aspartate oxidase: nadB (NK667_20330).
Step 2: Iminoaspartate => Quinolinate. Quinolinate + 2 H2O + Orthophosphate <=> Iminoaspartate + Glycerone phosphate (R04292, EC 2.5.1.72). Catalysed by quinolinate synthase: nadA (NK667_02290).
Step 3: Quinolinate => Nicotinate D-ribonucleotide. Nicotinate D-ribonucleotide + Diphosphate + CO2 <=> Quinolinate + 5-Phospho-alpha-D-ribose 1-diphosphate (R03348, EC 2.4.2.19). Catalysed by nicotinate-nucleotide pyrophosphorylase (carboxylating): nadC (NK667_23195).
Step 4: Nicotinate D-ribonucleotide <=> Deamino-NAD+. Reaction R03005.
Step 5: Deamino-NAD+ => NAD+. ATP + Deamino-NAD+ + Ammonia <=> AMP + Diphosphate + NAD+ (R00189, EC 6.3.1.5). Catalysed by NAD+ synthase: nadE (NK667_09665), nadE (NK667_24390).

Further reactions:
  Succinate semialdehyde => Succinate. Succinate semialdehyde + NAD+ + H2O <=> Succinate + NADH + H+ (R00713, EC 1.2.1.16). Catalysed by succinate-semialdehyde dehydrogenase / glutarate-semialdehyde dehydrogenase: NK667_10870, NK667_14750.
  Succinate semialdehyde => Succinate. Succinate semialdehyde + NADP+ + H2O <=> Succinate + NADPH + H+ (R00714, EC 1.2.1.16, 1.2.1.79). Catalysed by succinate-semialdehyde dehydrogenase / glutarate-semialdehyde dehydrogenase: NK667_10870, NK667_14750.
  Nicotinate D-ribonucleotide <=> Nicotinate. Nicotinate D-ribonucleotide + Diphosphate + ADP + Orthophosphate <=> Nicotinate + 5-Phospho-alpha-D-ribose 1-diphosphate + ATP + H2O + H+ (R01724, EC 6.3.4.21). Catalysed by nicotinate phosphoribosyltransferase: pncB (NK667_09660), pncB (NK667_24385).
  Nicotinate D-ribonucleotide => Nicotinate D-ribonucleoside. Nicotinate D-ribonucleotide + H2O <=> Nicotinate D-ribonucleoside + Orthophosphate (R03346, EC 3.1.3.5). Catalysed by 5'-nucleotidase: NK667_04250; 5'/3'-nucleotidase: surE (NK667_21490).
  Deamino-NAD+ => Nicotinate D-ribonucleotide. Deamino-NAD+ + H2O <=> AMP + Nicotinate D-ribonucleotide (R03004, EC 3.6.1.22, 3.6.1.9). Catalysed by NAD+ diphosphatase: nudC (NK667_10350); nucleoside triphosphate diphosphatase: mazG (NK667_03245).
  NAD+ => Nicotinamide D-ribonucleotide. NAD+ + H2O <=> AMP + Nicotinamide D-ribonucleotide (R00103, EC 3.6.1.22, 3.6.1.9). Catalysed by NAD+ diphosphatase: nudC; nucleoside triphosphate diphosphatase: mazG.
  NAD+ <=> NADP+. NADPH + NAD+ <=> NADP+ + NADH (R00112, EC 1.6.1.1). Catalysed by NAD(P) transhydrogenase: sthA (NK667_17475).
  Nicotinamide D-ribonucleotide => Nicotinamide-beta-riboside. Nicotinamide D-ribonucleotide + H2O <=> Nicotinamide-beta-riboside + Orthophosphate (R02323, EC 3.1.3.5). Catalysed by 5'-nucleotidase: NK667_04250; 5'/3'-nucleotidase: surE.

Name of this pathway: Nicotinate and nicotinamide metabolism - Pseudomonas nunensis
KEGG pathway pnb00760
Class: Metabolism > Metabolism of cofactors and vitamins
